Hippo signaling pathway - fly - Callithrix jacchus (white-tufted-ear marmoset)
KEGG pathway cjc04391
Organism: Callithrix jacchus (white-tufted-ear marmoset) (Eukaryotes > Animals > Mammals > Primates)
Projected from a reference pathway through KEGG orthologs, so not all of it need apply to this organism.
Class: Environmental Information Processing > Signal transduction

[Interactions and regulation (reference wiring, genes placed by orthology)]
* FJX1 inhibits DCHS2/DCHS1.
* DCHS2/DCHS1 binds FAT4.
* CSNK1E activates FAT4 by phosphorylation.
* LIX1L activates FAT4.
* LLGL2/LLGL1 inhibits PRKCI.
* PRKCI indirectly activates RASSF2/RASSF4.
* RASSF2/RASSF4 inhibits STK3.
* STK3 activates LATS1/LATS2 and MOB1A/MOB1B by phosphorylation.
* LATS1/LATS2 inhibits YAP1 by phosphorylation.
* ACTB group (ACTB, ACTG1, 100388094 [ACTB_G1], 100398645 [ACTB_G1], 100401391 [ACTB_G1], 100404409 [ACTB_G1], 100406907 [ACTB_G1], 100410882 [ACTB_G1], 100412618 [ACTB_G1], 118150586 [ACTB_G1]) indirectly inhibits LATS1/LATS2.
* RERE binds FAT4.
* FJX1 activates FAT4.
* TP63 activates STK3.
* MAPK9/MAPK10/MAPK8 indirectly inhibits LATS1/LATS2.
* NF2 binds WWC1.
* NF2 activates SAV1.
* WWC1 activates SAV1.
* The complex of YAP1 + TEAD4 group (TEAD4, TEAD1, TEAD2, TEAD3) induces expression of CCNE1/CCNE2, MYC, WWC1, FJX1, CRB1/CRB2 and WNT1.
* CRB1/CRB2 binds CRB1/CRB2.
* AJUBA/LIMD1/WTIP inhibits SAV1 and LATS1/LATS2.
* LLGL2/LLGL1 indirectly inhibits YAP1.
* The complex of TSHZ2/TSHZ1/TSHZ3 + YAP1 induces expression of MYC.

[Genes]
* WNT1 (100389319): proto-oncogene Wnt-1 [K03209]
* PPP2R1B (100408674): serine/threonine-protein phosphatase 2A 65 kDa regulatory subunit A beta isoform isoform X3 [K03456]
* PPP2R1A (100413664): serine/threonine-protein phosphatase 2A 65 kDa regulatory subunit A alpha isoform [K03456]
* PARD3 (100393064): partitioning defective 3 homolog isoform X1 [K04237]
* PPP2R2D (100385385): serine/threonine-protein phosphatase 2A 55 kDa regulatory subunit B delta isoform isoform X1 [K04354]
* PPP2R2C (100386371): protein phosphatase 2, regulatory subunit B, gamma isoform X3 [K04354]
* PPP2R2A (100407485): serine/threonine-protein phosphatase 2A 55 kDa regulatory subunit B alpha isoform isoform X3 [K04354]
* PPP2R2B (100407627): serine/threonine-protein phosphatase 2A 55 kDa regulatory subunit B beta isoform isoform X6 [K04354]
* MYC (100407754): myc proto-oncogene protein [K04377]
* PPP2CB (100395261): serine/threonine-protein phosphatase 2A catalytic subunit beta isoform [K04382; EC 3.1.3.16]
* PPP2CA (100398536): serine/threonine-protein phosphatase 2A catalytic subunit alpha isoform [K04382; EC 3.1.3.16]
* STK3 (100387692): serine/threonine-protein kinase 3 isoform X1 [K04412]
* MAPK9 (100387686): mitogen-activated protein kinase 9 isoform X1 [K04440; EC 2.7.11.24]
* MAPK10 (100390109): mitogen-activated protein kinase 10 isoform X7 [K04440; EC 2.7.11.24]
* MAPK8 (100392721): mitogen-activated protein kinase 8 isoform X1 [K04440; EC 2.7.11.24]
* SMAD1 (100402435): mothers against decapentaplegic homolog 1 [K04676]
* RERE (100414290): arginine-glutamic acid dipeptide repeats protein isoform X1 [K05628]
* 100388094: actin, cytoplasmic 2 [K05692]
* 100398645: actin, cytoplasmic 2-like [K05692]
* 100401391: actin, cytoplasmic 2-like [K05692]
* 100404409: actin, cytoplasmic 1-like [K05692]
* ACTB (100406296): actin, cytoplasmic 1 [K05692]
* 100406907: actin, cytoplasmic 2-like [K05692]
* ACTG1 (100409006): actin, cytoplasmic 2 [K05692]
* 100410882: actin, cytoplasmic 2-like [K05692]
* 100412618: actin, cytoplasmic 1 [K05692]
* 118150586: actin, cytoplasmic 2-like [K05692]
* PRKCI (100399514): protein kinase C iota type isoform X1 [K06069; EC 2.7.11.13]
* PALS1 (100398752): protein PALS1 isoform X1 [K06091]
* PARD6B (100388182): partitioning defective 6 homolog beta isoform X1 [K06093]
* PARD6A (100391194): partitioning defective 6 homolog alpha isoform X2 [K06093]
* PARD6G (100403482): partitioning defective 6 homolog gamma [K06093]
* LLGL2 (100389428): LLGL scribble cell polarity complex component 2 isoform X1 [K06094]
* LLGL1 (100395080): lethal(2) giant larvae protein homolog 1 isoform X1 [K06094]
* MPDZ (100397073): multiple PDZ domain protein [K06095]
* CCNE1 (100396520): G1/S-specific cyclin-E1 isoform X1 [K06626]
* CCNE2 (100403750): G1/S-specific cyclin-E2 isoform X1 [K06626]
* 100390011: uncharacterized protein LOC100390011 [K06630]
* YWHAE (100400280): 14-3-3 protein epsilon isoform X1 [K06630]
* MOB1A (100402887): MOB kinase activator 1A isoform X1 [K06685]
* MOB1B (103792004): MOB kinase activator 1B isoform X7 [K06685]
* LATS1 (100410314): serine/threonine-protein kinase LATS1 isoform X1 [K08791; EC 2.7.11.1]
* LATS2 (100414392): serine/threonine-protein kinase LATS2 isoform X1 [K08791; EC 2.7.11.1]
* CSNK1E (100407384): casein kinase I isoform X1 [K08960; EC 2.7.11.1]
* TSHZ2 (100391804): teashirt homolog 2 isoform X3 [K09236]
* TSHZ1 (100396338): teashirt homolog 1 isoform X2 [K09236]
* TSHZ3 (100404023): teashirt homolog 3 isoform X1 [K09236]
* TEAD4 (100386200): transcriptional enhancer factor TEF-3 isoform X1 [K09448]
* TEAD1 (100396329): transcriptional enhancer factor TEF-1 isoform X1 [K09448]
* TEAD2 (100409116): transcriptional enhancer factor TEF-4 isoform X1 [K09448]
* TEAD3 (100412927): transcriptional enhancer factor TEF-5 isoform X1 [K09448]
* RASSF2 (100399551): Ras association domain-containing protein 2/4 [K09851]
* RASSF4 (100406224): Ras association domain-containing protein 2/4 [K09851]
* TP63 (100386953): tumor protein 63 isoform X5 [K10149]
* DLG1 (100401687): disks large homolog 1 isoform X23 [K12076]
* SCRIB (100407391): protein scribble homolog isoform X2 [K16175]
* YWHAQ (100405784): 14-3-3 protein theta [K16197]
* YWHAB (100405841): 14-3-3 protein beta/alpha [K16197]
* 100408751: 14-3-3 protein theta-like [K16197]
* YWHAZ (100411134): 14-3-3 protein zeta/delta [K16197]
* 118143745: 14-3-3 protein zeta/delta-like [K16197]
* DCHS2 (100400245): protocadherin-23 [K16507]
* DCHS1 (100412399): protocadherin-16 [K16507]
* FAT4 (100398546): protocadherin Fat 4 isoform X1 [K16669]
* LIX1L (100398801): LIX1-like protein [K16673]
* FJX1 (100409176): four-jointed box protein 1 [K16674]
* ZDHHC18 (100386313): palmitoyltransferase ZDHHC18 isoform X2 [K16675; EC 2.3.1.225]
* ZDHHC14 (100400271): palmitoyltransferase ZDHHC14 isoform X1 [K16675; EC 2.3.1.225]
* LPP (100414935): lipoma-prefererred partner [K16676]
* CRB1 (100385306): protein crumbs homolog 1 [K16681]
* CRB2 (100392496): protein crumbs homolog 2 isoform X1 [K16681]
* AJUBA (100392345): LIM domain-containing protein ajuba isoform X1 [K16682]
* LIMD1 (100394908): LIM domain-containing protein 1 [K16682]
* WTIP (100399549): Wilms tumor protein 1-interacting protein [K16682]
* NF2 (100413257): merlin isoform X1 [K16684]
* WWC1 (100413386): protein KIBRA isoform X1 [K16685]
* SAV1 (100415144): protein salvador homolog 1 [K16686]
* YAP1 (100393920): transcriptional coactivator YAP1 isoform X4 [K16687]
* DLG5 (100401919): LOW QUALITY PROTEIN: disks large homolog 5 [K24050]
